One subsystem of EMBL GEMs Bacillus drentensis FJAT 10044, a genome-scale metabolic model of Bacillus drentensis FJAT 10044: 94 reactions and 90 genes.
The model file names no subsystems; reactions are grouped by the subsystem or pathway that their identifiers have in BiGG, VMH, KEGG or MetaCyc, so a group may be only a fragment of its pathway.

reaction | equation | compartment | EC | gene rule | PMID
S-Propane-1,2-diol facilitated transport | (S)-Propane-1,2-diol [extracellular space] <=> (S)-Propane-1,2-diol [cytosol] | several | - | - | -
Lacaldehyde reductase (S-propane-1,2-diol forming) | H+ + L-Lactaldehyde + NADH <=> (S)-Propane-1,2-diol + NAD+ | cytosol | 1.1.1.77 | WP_066252356.1 or A6753_RS17530 | -
2-dehydro-D-gluconate reductase (NADH) | H+ + NADH + 2-Dehydro-D-gluconate => D-Gluconate + NAD+ | cytosol | - | A6753_RS15150 | -
5-dehydro-D-gluconate reductase | 5-Dehydro-D-gluconate + H+ + NADPH <=> D-Gluconate + NADP+ | cytosol | 1.1.1.69 | A6753_RS08765 | -
Gluconokinase | ATP + D-Gluconate => 6-Phospho-D-gluconate + ADP + H+ | cytosol | 2.7.1.12 | A6753_RS07600 | -
2-dehydro-D-gluconate reductase (NADPH) | H+ + NADPH + 2-Dehydro-D-gluconate => D-Gluconate + NADP+ | cytosol | 1.1.1.215 | A6753_RS15150 | -
2hh24dd hydratase | H2O + 2-Hydroxyhepta-2-4-dienedioate => 2,4-Dihydroxyhept-2-enedioate | cytosol | - | A6753_RS25255 or WP_082797346.1 | -
2,4-dihydroxyhept-2-ene-1,7-dioic acid aldolase | 2,4-Dihydroxyhept-2-enedioate => Pyruvate + Succinic semialdehyde | cytosol | 4.1.2.52 | A6753_RS06905 | -
3-hydroxycinnamate hydroxylase | 3-hydroxycinnamic acid + H+ + NADH + O2 => 2,3-dihydroxicinnamic acid + H2O + NAD+ | cytosol | 1.14.13.127 | WP_082797540.1 | -
2,3-dihydroxycinnamate 1,2-dioxygenase | 2,3-dihydroxicinnamic acid + O2 => H+ + 2-hydroxy-6-ketononatrienedioate | cytosol | 1.13.11.16 | A6753_RS05360 | -
2-hydroxy-6-ketononotrienedioate hydrolase | H2O + 2-hydroxy-6-ketononatrienedioate => Fumarate + H+ + 2-Oxopent-4-enoate | cytosol | 3.7.1.14 | A6753_RS15490 | -
2-oxopent-4-enoate hydratase | H2O + 2-Oxopent-4-enoate => 4-Hydroxy-2-oxopentanoate | cytosol | 4.2.1.80 | A6753_RS05370 or WP_082797346.1 or A6753_RS16785 | -
4-hydroxy-2-oxopentanoate aldolase | 4-Hydroxy-2-oxopentanoate => Acetaldehyde + Pyruvate | cytosol | 4.1.3.39 | dmpG or A6753_RS11510 or dmpG | -
Aldehyde dehydrogenase (acetaldehyde, NAD) | Acetaldehyde + H2O + NAD+ => Acetate + 2 H+ + NADH | cytosol | 1.2.1.5 | WP_066252356.1 or A6753_RS11575 or A6753_RS25040 or WP_082797322.1 | -
3-(3-hydroxy-phenyl)propionate hydroxylase | 3-(3-hydroxy-phenyl)propionate + H+ + NADH + O2 => 3-(2,3-Dihydroxyphenyl)propanoate + H2O + NAD+ | cytosol | 1.14.13.127 | WP_082797540.1 | -
2,3-dihydroxypheylpropionate 1,2-dioxygenase | 3-(2,3-Dihydroxyphenyl)propanoate + O2 => H+ + 2-Hydroxy-6-oxonona-2,4-diene-1,9-dioate | cytosol | 1.13.11.16 | A6753_RS05360 | -
2-hydroxy-6-ketonona-2,4-dienedioic acid hydrolase | H2O + 2-Hydroxy-6-oxonona-2,4-diene-1,9-dioate => H+ + 2-Oxopent-4-enoate + Succinate | cytosol | 3.7.1.14 | A6753_RS15490 | -
3-oxoacid CoA-transferase (Succinyl-CoA: 3-methylbutanoate) | Succinyl-CoA + 3-Methylbutanoic acid <=> Succinate + Isovaleryl-CoA | cytosol | - | A6753_RS17235 | -
4-methyl-2-oxopentaoate dehydrogenase (ferredoxin) | 4-Methyl-2-oxopentanoate + CoA + Ferredoxin (oxidized form 4:2) <=> CO2 + H+ + Isovaleryl-CoA + Ferredoxin (reduced form 4:2) | cytosol | - | - | -
Pyruvate synthase | 2-Oxobutanoate + CoA + Ferredoxin (oxidized form 4:2) <=> CO2 + H+ + Propanoyl-CoA + Ferredoxin (reduced form 4:2) | cytosol | - | - | -
Phosphate acetyltransferase | Phosphate + Propanoyl-CoA => CoA + Propanoyl phosphate | cytosol | 2.3.1.8 | pta | -
Propionate kinase | ADP + Propanoyl phosphate <=> ATP + Propionate (n-C3:0) | cytosol | 2.7.2.15 | A6753_RS21920 | -
Acetate-CoA ligase (ADP-forming) | ATP + CoA + Propionate (n-C3:0) => ADP + Phosphate + Propanoyl-CoA | cytosol | 6.2.1.13 | A6753_RS11265 | -
Arbutin 6-phosphate glucohydrolase | Arbutin 6-phosphate + H2O => D-Glucose 6-phosphate + Hydroquinone | cytosol | 3.2.1.86 | WP_066250205.1 or A6753_RS11025 | -
Fructoselysine phosphate deglycase | Fructoselysine Phosphate + H2O <=> D-Glucose 6-phosphate + L-Lysine | cytosol | - | A6753_RS24565 | -
Phosphoglucomutase | D-Glucose 1-phosphate <=> D-Glucose 6-phosphate | cytosol | 5.4.2.5 | glmM | -
Adenosine hydrolase | Adenosine + H2O => Adenine + D-Ribose | cytosol | 3.2.2.8 | A6753_RS16570 | -
Ribokinase | ATP + D-Ribose => ADP + H+ + Alpha-D-Ribose 5-phosphate | cytosol | 2.7.1.15 | rbsK or rbsK | -
Phosphopentomutase | Alpha-D-Ribose 1-phosphate <=> Alpha-D-Ribose 5-phosphate | cytosol | 5.4.2, 5.4.2.2, 5.4.2.7 | deoB | -
Ribose 5-phosphate phosphatase | H2O + Alpha-D-Ribose 5-phosphate => Phosphate + D-Ribose | cytosol | - | A6753_RS17045 | -
Alcohol dehydrogenase (glycerol) | D-Glyceraldehyde + H+ + NADH <=> Glycerol + NAD+ | cytosol | 1.1.1.72 | A6753_RS17530 | -
Glycerol dehydrogenase | Glycerol + NAD+ => Dihydroxyacetone + H+ + NADH | cytosol | 1.1.1.6 | A6753_RS15425 | -
Glycerol kinase | ATP + Glycerol => ADP + Glycerol 3-phosphate + H+ | cytosol | 2.7.1.30 | glpK | -
Glycerol-3-phosphatase | Glycerol 3-phosphate + H2O => Glycerol + Phosphate | cytosol | 3.1.3.21 | A6753_RS17045 | -
Alcohol dehydrogenase (butanol) | NAD+ + Butanol <=> Butanal + H+ + NADH | cytosol | 1.1.1, 1.1.1.- | A6753_RS17530 | -
Aldehyde dehydrogenase (butanal, NAD) | Butanal + H2O + NAD+ => Butyrate (n-C4:0) + 2 H+ + NADH | cytosol | - | A6753_RS25040 | -
Aldehyde dehydrogenase (phenylacetaldehyde, NAD) | H2O + NAD+ + Phenylacetaldehyde <=> 2 H+ + NADH + Phenylacetic acid | cytosol | 1.2.1.5 | WP_066252356.1 or A6753_RS12200 | -
Allantoate amidohydrolase | Allantoate + 2 H+ + 2 H2O => CO2 + 2 Ammonium + (-)-Ureidoglycolate | cytosol | 3.5.3.9 | A6753_RS00265 or A6753_RS06050 | -
N-acetyl-D-mannosamine kinase | N-Acetyl-D-mannosamine + ATP => N-Acetyl-D-mannosamine 6-phosphate + ADP + H+ | cytosol | 2.7.1.60 | hprK | -
N-acetylmannosamine 6-phosphate epimerase | N-Acetyl-D-mannosamine 6-phosphate <=> N-Acetyl-D-glucosamine 6-phosphate | cytosol | 5.1.3.9 | - | -
N-acetylglucosamine-6-phosphate deacetylase | N-Acetyl-D-glucosamine 6-phosphate + H2O => Acetate + D-Glucosamine 6-phosphate | cytosol | 3.5.1.25 | nagA | -
Glucosamine-6-phosphate deaminase | D-Glucosamine 6-phosphate + H2O => D-Fructose 6-phosphate + Ammonium | cytosol | 3.5.99.6 | nagB or A6753_RS22250 | -
D-fructose 6-phosphate phosphatase | D-Fructose 6-phosphate + H2O => D-Fructose + Phosphate | cytosol | - | A6753_RS17045 | -
Hexokinase (D-fructose:ATP) | ATP + D-Fructose => ADP + D-Fructose 6-phosphate + H+ | cytosol | 2.7.1.4 | A6753_RS04610 or A6753_RS05915 or WP_066255279.1 | -
Mannose-6-phosphate isomerase | D-Mannose 6-phosphate <=> D-Fructose 6-phosphate | cytosol | 5.3.1.8 | manA | -
L-fucose isomerase | D Arabinose <=> D-Ribulose | cytosol | 5.3.1.3 | WP_066259874.1 | -
Arginine deiminase | L-Arginine + H2O => L-Citrulline + Ammonium | cytosol | 3.5.3.6 | arcA | -
6-phospho-beta-glucosidase | H2O + 6pgg c => D-Glucose 6-phosphate + D-Glucose | cytosol | - | WP_066250205.1 | -
3,5-cyclic-nucleotide phosphodiesterase | H2O + Cyclic diguanosine monophosphate => H+ + 5-Phosphoguanylyl(3->5)guanosine | cytosol | - | A6753_RS05960 or A6753_RS06330 or A6753_RS08875 or A6753_RS24425 | -
Cytidine hydrolase | Cytidine + H2O => Cytosine + D-Ribose | cytosol | 3.2.2.8 | A6753_RS04860 or A6753_RS16570 or WP_066260207.1 | -
2-dehydro-3-deoxygluconokinase | 2-Dehydro-3-deoxy-D-gluconate + ATP => 2-Dehydro-3-deoxy-D-gluconate 6-phosphate + ADP + H+ | cytosol | 2.7.1.45 | A6753_RS04290 | -
Deoxyribokinase | ATP + Deoxyribose => 2-Deoxy-D-ribose 5-phosphate + ADP + H+ | cytosol | 2.7.1.15 | rbsK | -
Deoxyribose-phosphate aldolase | 2-Deoxy-D-ribose 5-phosphate => Acetaldehyde + Glyceraldehyde 3-phosphate | cytosol | 4.1.2.4 | deoC or deoC | -
Tagatose-bisphosphate aldolase | D-Tagatose 1,6-biphosphate <=> Dihydroxyacetone phosphate + Glyceraldehyde 3-phosphate | cytosol | 4.1.2.40 | lacD | -
Alkaline phosphatase | Dihydroxyacetone phosphate + H2O => Dihydroxyacetone + Phosphate | cytosol | 3.1.3.2 | WP_082797397.1 | -
Phosphopentomutase 2 (deoxyribose) | 2-Deoxy-D-ribose 1-phosphate <=> 2-Deoxy-D-ribose 5-phosphate | cytosol | 5.4.2.7 | deoB | -
Beta-fructofuranosidase | H2O + Sucrose 6-phosphate => D-Fructose + D-Glucose 6-phosphate | cytosol | 3.2.1.26 | A6753_RS12060 or WP_082797492.1 | -
Formyl-CoA Transferase | Formyl-CoA + Oxalate <=> Formate + Oxalyl-CoA | cytosol | 2.8.3.16 | A6753_RS17510 | -
Fructose-1-phosphate kinase | ATP + D-Fructose 1-phosphate => ADP + D-Fructose 1,6-bisphosphate + H+ | cytosol | 2.7.1.56 | pfkB | -
Fructoselysine Kinase | ATP + Fructoselysine => ADP + Fructoselysine Phosphate + H+ | cytosol | - | A6753_RS24590 | -
A-galactosidase (melibiose) | H2O + Melibiose => D-Galactose + D-Glucose | cytosol | 3.2.1.22 | A6753_RS03870 | -
Galactokinase | ATP + D-Galactose <=> ADP + Alpha-D-Galactose 1-phosphate + H+ | cytosol | 2.7.1.6 | A6753_RS03875 | -
UDPglucose--hexose-1-phosphate uridylyltransferase | Alpha-D-Galactose 1-phosphate + UDPglucose <=> D-Glucose 1-phosphate + UDPgalactose | cytosol | 2.7.7.12 | A6753_RS23395 | -
UDPglucose 4-epimerase | UDPglucose <=> UDPgalactose | cytosol | 5.1.3.2 | A6753_RS17415 or A6753_RS22880 or galE or galE or A6753_RS24980 or galE | -
Glucarate dehydratase | D-Glucarate => 5-Dehydro-4-deoxy-D-glucarate + H2O | cytosol | 4.2.1.40 | - | -
5-dehydro-4-deoxyglucarate aldolase | 5-Dehydro-4-deoxy-D-glucarate => 2-Hydroxy-3-oxopropanoate + Pyruvate | cytosol | 4.1.2.20 | A6753_RS06905 | -
Hydroxypyruvate isomerase | Hydroxypyruvate <=> 2-Hydroxy-3-oxopropanoate | cytosol | 5.3.1.22 | - | -
Tartronate semialdehyde reductase | 2-Hydroxy-3-oxopropanoate + H+ + NADH <=> (R)-Glycerate + NAD+ | cytosol | 1.1.1.60 | garR or A6753_RS05200 or A6753_RS16540 | -
Galactitol-1-phosphate dehydrogenase | Galactitol 1-phosphate + NAD+ <=> H+ + NADH + D-Tagatose 6-phosphate | cytosol | 1.1.1.251, 1.1.1. | A6753_RS15820 | -
Phosphofructokinase | ATP + D-Tagatose 6-phosphate => ADP + H+ + D-Tagatose 1,6-biphosphate | cytosol | 2.7.1.56 | pfkA or lacC | -
Glucuronate isomerase (D-glucuronate) | D-Glucuronate <=> D-Fructuronate | cytosol | 5.3.1.12 | uxaC | -
Glucuronate isomerase (D-galacturonate) | D-Galacturonate <=> D-Tagaturonate | cytosol | 5.3.1.12 | uxaC | -
Hydroxypyruvate reductase (NADH) | H+ + Hydroxypyruvate + NADH => (R)-Glycerate + NAD+ | cytosol | 1.1.1.81 | A6753_RS15150 or A6753_RS22710 | -
Hydroxypyruvate reductase (NADPH) | H+ + Hydroxypyruvate + NADPH => (R)-Glycerate + NADP+ | cytosol | 1.1.1.81 | A6753_RS15150 | -
Ketoinositol reductase | Myo-Inositol + NADP+ <=> H+ + NADPH + 2-Inosose | cytosol | - | A6753_RS05925 or A6753_RS11205 | -
B-galactosidase | H2O + Lactose => D-Galactose + D-Glucose | cytosol | 3.2.1.23 | lacZ | -
B-galactosidase | H2O + Lactose => D-Galactose + D-Glucose | periplasm | 3.2.1.23 | A6753_RS16860 | -
Lactaldehyde dehydrogenase | H2O + L-Lactaldehyde + NAD+ => 2 H+ + L-Lactate + NADH | cytosol | 1.2.1.22 | A6753_RS25040 | -
Malate decarboxylating oxidoreductase (decarboxylating) | D-Malate + NAD+ => CO2 + NADH + Pyruvate | cytosol | 1.1.1.83 | A6753_RS15360 | -
Maltodextrin glucosidase (maltotetraose) | H2O + Maltotetraose => D-Glucose + Maltotriose | cytosol | - | A6753_RS08315 | -
Maltodextrin glucosidase (maltotriose) | H2O + Maltotriose => D-Glucose + Maltose | cytosol | 3.2.1.20 | A6753_RS08315 | -
Methylmalonyl-CoA mutase | Succinyl-CoA => (S)-Methylmalonyl-CoA | cytosol | - | scpA | -
Methylmalonyl-CoA decarboxylase | H+ + (S)-Methylmalonyl-CoA => CO2 + Propanoyl-CoA | cytosol | 4.1.1.9 | - | -
Methylmalonyl-CoA epimerase | (R)-Methylmalonyl-CoA <=> (S)-Methylmalonyl-CoA | cytosol | 5.1.99.1 | A6753_RS06280 or mce | -
Methylmalonyl-CoA mutase | Succinyl-CoA => (R)-Methylmalonyl-CoA | cytosol | 5.4.99.2 | scpA or (scpA and WP_082797447.1) | -
Phosphoglycolate phosphatase | 2-Phosphoglycolate + H2O => Glycolate + Phosphate | cytosol | 3.1.3.18 | ppaX | -
Phosphomannomutase | D-Mannose 1-phosphate <=> D-Mannose 6-phosphate | cytosol | 5.4.2.8 | A6753_RS07740 | -
Mannose 6-phosphate phosphatase | H2O + D-Mannose 6-phosphate => D-Mannose + Phosphate | cytosol | - | A6753_RS17045 | -
Hexokinase (D-mannose:ATP) | ATP + D-Mannose => ADP + H+ + D-Mannose 6-phosphate | cytosol | 2.7.1.7 | - | -
Sucrose hydrolyzing enzyme | H2O + Sucrose => D-Fructose + D-Glucose | cytosol | 3.2.1.48 | A6753_RS12060 or WP_082797492.1 | -
Taurine dioxygenase | 2-Oxoglutarate + O2 + Taurine => Aminoacetaldehyde + CO2 + H+ + Sulfite + Succinate | cytosol | 1.14.11.17 | A6753_RS16845 | -
Uridine hydrolase | H2O + Uridine => D-Ribose + Uracil | cytosol | 3.2.2.3 | A6753_RS04860 or A6753_RS16570 or WP_066260207.1 | -
Xylose isomerase | D-Xylose <=> D-Xylulose | cytosol | 5.3.1.5 | - | -
Xylulokinase | ATP + D-Xylulose => ADP + H+ + D-Xylulose 5-phosphate | cytosol | 2.7.1.17 | lsrK or xylB | -

Genes: A6753_RS15150, A6753_RS25255, WP_082797346.1, WP_082797540.1, A6753_RS08765, WP_066250205.1, A6753_RS11025, A6753_RS11265, A6753_RS16570, nagA, A6753_RS17530, WP_066252356.1, A6753_RS12200, A6753_RS11575, A6753_RS25040, WP_082797322.1, WP_082797397.1, A6753_RS00265, A6753_RS06050, hprK, WP_066259874.1, arcA, A6753_RS05960, A6753_RS06330, A6753_RS08875, A6753_RS24425, A6753_RS04860, WP_066260207.1, A6753_RS04290, A6753_RS05360, A6753_RS06905, rbsK, deoC, A6753_RS17045, A6753_RS12060, WP_082797492.1, A6753_RS17510, pfkB, A6753_RS24565, A6753_RS24590, nagB, A6753_RS22250, A6753_RS03875, A6753_RS03870, A6753_RS15820, A6753_RS15425, glpK, A6753_RS07600, uxaC, A6753_RS04610, A6753_RS05915, WP_066255279.1, A6753_RS15490, dmpG, A6753_RS11510, A6753_RS22710, A6753_RS05925, A6753_RS11205, lacZ, A6753_RS16860, A6753_RS15360, manA, A6753_RS08315, A6753_RS06280, mce, scpA, WP_082797447.1, A6753_RS17235, A6753_RS05370, A6753_RS16785, pfkA, lacC, ppaX, glmM, A6753_RS07740, A6753_RS21920, deoB, pta, A6753_RS16845, lacD, garR, A6753_RS05200, A6753_RS16540, A6753_RS17415, A6753_RS22880, galE, A6753_RS24980, A6753_RS23395, lsrK, xylB

Subsystem: Alternate Carbon Metabolism